One subsystem of AGORA2 Campylobacter ureolyticus UMB0112, a genome-scale metabolic model of Campylobacter ureolyticus UMB0112, version 2.01: 3 reactions and 2 genes.

1. 6, 7-Dihydropteridine Reductase, EC 1.5.1.34
   6,7-dihydrobiopterin + H+ + NADH => NAD+ + 5,6,7,8-tetrahydrobiopterin  (cytosol)
   Genes: CYJ41_RS07745

2. GTP Cyclohydrolase I, EC 3.5.4.16
   GTP + H2O => 7,8-dihydroneopterin 3-triphosphate(4-) + Formate + H+  (cytosol)
   Genes: CYJ41_RS07395

3. NADPH:6, 7-Dihydropteridine Oxidoreductase Ec:1.5.1.34
   6,7-dihydrobiopterin + H+ + NADPH => NADP+ + 5,6,7,8-tetrahydrobiopterin  (cytosol)
   Genes: CYJ41_RS07745

Genes: CYJ41_RS07745, CYJ41_RS07395

Subsystem: Tetrahydrobiopterin metabolism